Purine salvage in Alkalitalea saponilacus SCBZ-SP2

Genome GCF_002201795.1 (Bacteroidota); 3 of 5 orthologous groups present.

- XapA, Purine nucleoside phosphorylase (COG0005; EC 2.4.2.1): CDL62_RS09350 (WP_079558242.1, 270 aa)
- HptA, Hypoxanthine-guanine phosphoribosyltransferase (COG0634; EC 2.4.2.8): CDL62_RS06090 (WP_079556001.1, 180 aa)
- Hpt1, Hypoxanthine phosphoribosyltransferase (COG2236; EC  2.4.2.8;EC 2.4.2.22): CDL62_RS09895 (WP_079557374.1, 201 aa)
Not found in this genome: DeoD (COG0813), Apt (COG0503)
